Cyanoamino acid metabolism in Mycosphaerella graminicola (strain CBS 115943 / IPO323)
Subsystem of Path2Models BMID000000142190, a genome-scale metabolic model of Mycosphaerella graminicola (strain CBS 115943 / IPO323). It holds 11 reactions and 17 genes.
The model assigns no subsystems; reactions are grouped by the KEGG pathway of their KEGG reaction, so a group may be only a fragment of its pathway. Arrows are two-way because the pipeline did not curate directions.

1. 5,10-Methylenetetrahydrofolate:glycine hydroxymethyltransferase, EC 2.1.2.1
   (6R)-5,10-methylenetetrahydrofolate + H2O + glycine ⇌ L-serine + (6S)-5,6,7,8-tetrahydrofolate  (intracellular)
   Genes: MYCGRDRAFT_72901 or MYCGRDRAFT_82700 or MYCGRDRAFT_84158
   KEGG R00945

2. (5-Glutamyl)-peptide:amino-acid 5-glutamyltransferase, EC 2.3.2.2
   H2O + gamma-Glutamyl-beta-cyanoalanine ⇌ H(+) + 3-cyano-L-alaninate + L-glutamate  (intracellular)
   Genes: MYCGRDRAFT_45394 or MYCGRDRAFT_65045
   KEGG R03970

3. gamma-Glutamyl-beta-aminopropiononitrile amidohydrolase, EC 2.3.2.2
   H2O + gamma-glutamyl-beta-aminopropiononitrile ⇌ β-aminopropionitrile + L-glutamate  (intracellular)
   Genes: MYCGRDRAFT_45394 or MYCGRDRAFT_65045
   KEGG R03971

4. RXN-5341.c, EC 3.2.1.21
   H2O + linamarin ⇌ beta-D-glucose + 2-hydroxy-2-methylpropanenitrile  (intracellular)
   Genes: MgBGL10 [MYCGRDRAFT_38222] or MgBGL9 [MYCGRDRAFT_41307] or MgBGL12 [MYCGRDRAFT_42620] or MgBGL4 [MYCGRDRAFT_44498] or MgBGL6 [MYCGRDRAFT_45540] or MgBGL13 [MYCGRDRAFT_77647] or MgBGL1 [MYCGRDRAFT_85505] or MgBgl8 [MYCGRDRAFT_99970]
   KEGG R10040

5. RXN-9674.c, EC 3.2.1.21
   beta-D-glucose + (2R)-2-hydroxy-2-methylbutanenitrile ⇌ lotaustralin + H2O  (intracellular)
   Genes: MgBGL10 [MYCGRDRAFT_38222] or MgBGL9 [MYCGRDRAFT_41307] or MgBGL12 [MYCGRDRAFT_42620] or MgBGL4 [MYCGRDRAFT_44498] or MgBGL6 [MYCGRDRAFT_45540] or MgBGL13 [MYCGRDRAFT_77647] or MgBGL1 [MYCGRDRAFT_85505] or MgBgl8 [MYCGRDRAFT_99970]
   KEGG R10039

6. RXN-9588.c, EC 3.2.1.-, 3.2.1.21
   H2O + dhurrin ⇌ beta-D-glucose + (S)-4-hydroxymandelonitrile  (intracellular)
   Genes: MgBGL10 [MYCGRDRAFT_38222] or MgBGL9 [MYCGRDRAFT_41307] or MgBGL12 [MYCGRDRAFT_42620] or MgBGL4 [MYCGRDRAFT_44498] or MgBGL6 [MYCGRDRAFT_45540] or MgBGL13 [MYCGRDRAFT_77647] or MgBGL1 [MYCGRDRAFT_85505] or MgBgl8 [MYCGRDRAFT_99970]
   KEGG R10035

7. amygdalin beta-glucosidase, EC 3.2.1.117, 3.2.1.21
   H2O + (R)-amygdalin ⇌ (R)-prunasin + D-glucopyranose  (intracellular)
   Genes: MgBGL10 [MYCGRDRAFT_38222] or MgBGL9 [MYCGRDRAFT_41307] or MgBGL12 [MYCGRDRAFT_42620] or MgBGL4 [MYCGRDRAFT_44498] or MgBGL6 [MYCGRDRAFT_45540] or MgBGL13 [MYCGRDRAFT_77647] or MgBGL1 [MYCGRDRAFT_85505] or MgBgl8 [MYCGRDRAFT_99970]
   KEGG R02985

8. (R)-Prunasin beta-D-glucohydrolase, EC 3.2.1.118, 3.2.1.21
   H2O + (R)-prunasin ⇌ mandelonitrile + D-glucopyranose  (intracellular)
   Genes: MgBGL10 [MYCGRDRAFT_38222] or MgBGL9 [MYCGRDRAFT_41307] or MgBGL12 [MYCGRDRAFT_42620] or MgBGL4 [MYCGRDRAFT_44498] or MgBGL6 [MYCGRDRAFT_45540] or MgBGL13 [MYCGRDRAFT_77647] or MgBGL1 [MYCGRDRAFT_85505] or MgBgl8 [MYCGRDRAFT_99970]
   KEGG R02558

9. Formamide amidohydrolase, EC 3.5.1.49
   formamide + H2O ⇌ NH4(+) + formate  (intracellular)
   Genes: MYCGRDRAFT_100493
   KEGG R00524

10. L-Asparagine amidohydrolase, EC 3.5.1.1, 3.5.1.38, 3.5.5.4
   NH4(+) + L-aspartate(1-) ⇌ L-asparagine zwitterion + H2O  (intracellular)
   Genes: MYCGRDRAFT_40961 or MYCGRDRAFT_73621 or MYCGRDRAFT_77269
   KEGG R00485

11. L-aspartate:ammonia ligase (AMP-forming), EC 6.3.1.1, 6.3.5.4
   H(+) + diphosphate(3-) + AMP + L-asparagine zwitterion ⇌ NH4(+) + ATP + L-aspartate(1-)  (intracellular)
   Genes: MYCGRDRAFT_40961 or MYCGRDRAFT_73621 or MYCGRDRAFT_77269
   KEGG R00483

Genes: MYCGRDRAFT_40961, MYCGRDRAFT_73621, MYCGRDRAFT_77269, MYCGRDRAFT_72901, MYCGRDRAFT_82700, MYCGRDRAFT_84158, MYCGRDRAFT_45394, MYCGRDRAFT_65045, MgBGL10, MgBGL9, MgBGL12, MgBGL4, MgBGL6, MgBGL13, MgBGL1, MgBgl8, MYCGRDRAFT_100493